Organism: Marinospirillum celere. Proteins placed by automatic annotation (unreviewed entries).

Sub-pathway: FAD from FMN
Step 1 of 1: FAD synthase (EC 2.7.7.2); riboflavin kinase (EC 2.7.1.26). Genes: SAMN05660443_2047 (A0A1I1HW04)
  FMN + ATP + H(+) = FAD + diphosphate [RHEA:17237]
  riboflavin + ATP = FMN + ADP + H(+) [RHEA:14357]

Pathway: FAD biosynthesis (cofactor biosynthesis) in Marinospirillum celere.
